L-lysine biosynthesis via DAP pathway in Gimesia benthica

Class: Amino-acid biosynthesis. Proteins placed by automatic annotation (unreviewed entries).

Sub-pathway: (S)-tetrahydrodipicolinate from L-aspartate
Step 1 of 4: aspartate kinase (EC 2.7.2.4). Genes: F1728_02250 (A0A6I6A7Q1), F1728_05975 (A0A6I6A9K0)
  L-aspartate + ATP = 4-phospho-L-aspartate + ADP [RHEA:23776]
Step 2 of 4: aspartate-semialdehyde dehydrogenase (EC 1.2.1.11). Genes: asd (F1728_03085, A0A6I6A778)
  L-aspartate 4-semialdehyde + phosphate + NADP(+) = 4-phospho-L-aspartate + NADPH + H(+) [RHEA:24284]
Step 3 of 4: 4-hydroxy-tetrahydrodipicolinate synthase (EC 4.3.3.7). Genes: dapA (F1728_30795, A0A6I6AKU8)
  L-aspartate 4-semialdehyde + pyruvate = (2S,4S)-4-hydroxy-2,3,4,5-tetrahydrodipicolinate + H2O + H(+) [RHEA:34171]
Step 4 of 4: 4-hydroxy-tetrahydrodipicolinate reductase (EC 1.17.1.8). Genes: dapB (F1728_11680, A0A6I6AC44)
  (S)-2,3,4,5-tetrahydrodipicolinate + NADP(+) + H2O = (2S,4S)-4-hydroxy-2,3,4,5-tetrahydrodipicolinate + NADPH + H(+) [RHEA:35331]
  (S)-2,3,4,5-tetrahydrodipicolinate + NAD(+) + H2O = (2S,4S)-4-hydroxy-2,3,4,5-tetrahydrodipicolinate + NADH + H(+) [RHEA:35323]

Sub-pathway: LL-2,6-diaminopimelate from (S)-tetrahydrodipicolinate (aminotransferase route)
Step 1 of 1: LL-diaminopimelate aminotransferase (EC 2.6.1.83). Genes: F1728_14065 (A0A6I6ADU6)
  (2S,6S)-2,6-diaminopimelate + 2-oxoglutarate = (S)-2,3,4,5-tetrahydrodipicolinate + L-glutamate + H2O + H(+) [RHEA:23988]

Sub-pathway: DL-2,6-diaminopimelate from LL-2,6-diaminopimelate
Step 1 of 1: diaminopimelate epimerase (EC 5.1.1.7). Genes: dapF (F1728_16330, A0A6I6AHF6)
  (2S,6S)-2,6-diaminopimelate = meso-2,6-diaminopimelate [RHEA:15393]

Sub-pathway: L-lysine from DL-2,6-diaminopimelate
Step 1 of 1: diaminopimelate decarboxylase (EC 4.1.1.20). Genes: lysA (F1728_03090, A0A6I6A9P9)
  meso-2,6-diaminopimelate + H(+) = L-lysine + CO2 [RHEA:15101]
